Pathway: Biosynthesis of various plant secondary metabolites - Salinimonas marina
KEGG pathway smaa00999
Organism: Salinimonas marina (Prokaryotes > Bacteria > other Gammaproteobacteria > Salinimonas)
Projected from a reference pathway through KEGG orthologs, so not all of it need apply to this organism.
Only part of this genome's gene assignments is listed here.
Class: Metabolism > Biosynthesis of other secondary metabolites

## Reactions
  L-Methionine => S-Adenosyl-L-methionine. Orthophosphate + Diphosphate + S-Adenosyl-L-methionine <=> ATP + L-Methionine + H2O (R00177, EC 2.5.1.6). Catalysed by S-adenosylmethionine synthetase: metK (IT774_13420).
  cis-beta-D-Glucosyl-2-hydroxycinnamate => cis-2-Hydroxycinnamate. cis-beta-D-Glucosyl-2-hydroxycinnamate + H2O <=> cis-2-Hydroxycinnamate + D-Glucose (R04998, EC 3.2.1.21). Catalysed by beta-glucosidase: IT774_00715.
  3-Dehydroshikimate => 3,5-Dehydroshikimate. 3-Dehydroshikimate + NADP+ <=> 3,5-Dehydroshikimate + NADPH + H+ (R12885, EC 1.1.1.25). Catalysed by shikimate dehydrogenase: aroE (IT774_16825).
